RNA polymerase in Iodobacter ciconiae H11R3

Genome GCF_003952345.1 (Betaproteobacteria); 8 of 16 orthologous groups present.

- RpoA, DNA-directed RNA polymerase, alpha subunit/40 kD subunit (COG0202): EJO50_RS11285 (WP_046351581.1, 327 aa)
- RpoB, DNA-directed RNA polymerase, beta subunit/140 kD subunit (COG0085): EJO50_RS11450 (WP_125976454.1, 1392 aa)
- RpoC, DNA-directed RNA polymerase, beta' subunit/160 kD subunit (COG0086): EJO50_RS11445 (WP_125974285.1, 1399 aa)
- RpoD, DNA-directed RNA polymerase, sigma subunit (sigma70/sigma32) (COG0568): EJO50_RS05435 (WP_125972203.1, 320 aa), EJO50_RS15110 (WP_125975534.1, 283 aa), EJO50_RS16275 (WP_099399841.1, 650 aa)
- RpoE, DNA-directed RNA polymerase specialized sigma subunit, sigma24 family (COG1595): EJO50_RS07920 (WP_125976369.1, 202 aa), EJO50_RS16675 (WP_125976056.1, 189 aa)
- RpoN, DNA-directed RNA polymerase specialized sigma subunit, sigma54 homolog (COG1508): EJO50_RS12320 (WP_125974576.1, 457 aa)
- RpoZ, DNA-directed RNA polymerase, subunit K/omega (COG1758): EJO50_RS01175 (WP_046351075.1, 68 aa)
- FliA, DNA-directed RNA polymerase specialized sigma subunit (COG1191): EJO50_RS16505 (WP_125976002.1, 246 aa)
Not found in this genome: RpoE (COG3343), RpoEps (COG5503), RpoF (COG1460), RPB5 (COG2012), RPB7 (COG1095), RPB9 (COG1594), RPB11 (COG1761), RPC10 (COG1996)
